# Glycerophospholipid metabolism - Neodiprion virginianus
KEGG pathway nvg00564
Organism: Neodiprion virginianus (Eukaryotes > Animals > Insects > Hymenoptera)
Projected from a reference pathway through KEGG orthologs, so not all of it need apply to this organism.
Only part of this genome's gene assignments is listed here.
Class: Metabolism > Lipid metabolism

Phosphatidylcholine (PC) biosynthesis, choline => PC (module M00090, complete in this genome)
(1) Choline => Choline phosphate. ATP + Choline <=> ADP + Choline phosphate (R01021, EC 2.7.1.32). Catalysed by choline/ethanolamine kinase: 124301866.
(2) Choline phosphate => CDP-choline. CTP + Choline phosphate <=> Diphosphate + CDP-choline (R01890, EC 2.7.7.15). Catalysed by choline-phosphate cytidylyltransferase: 124306197.
(3) CDP-choline => Phosphatidylcholine. CDP-choline + 1,2-Diacyl-sn-glycerol <=> CMP + Phosphatidylcholine (R01321, EC 2.7.8.2). Catalysed by choline/ethanolamine phosphotransferase: bbc (124306669).

Phosphatidylethanolamine (PE) biosynthesis, ethanolamine => PE (module M00092, complete in this genome)
(1) Ethanolamine => Ethanolamine phosphate. ATP + Ethanolamine <=> ADP + Ethanolamine phosphate (R01468, EC 2.7.1.82). Catalysed by ethanolamine kinase: eas (124308028); choline/ethanolamine kinase: 124301866.
(2) Ethanolamine phosphate => CDP-ethanolamine. CTP + Ethanolamine phosphate <=> Diphosphate + CDP-ethanolamine (R02038, EC 2.7.7.14). Catalysed by ethanolamine-phosphate cytidylyltransferase: Pect (124298610).
(3) CDP-ethanolamine => Phosphatidylethanolamine. CDP-ethanolamine + 1,2-Diacyl-sn-glycerol <=> CMP + Phosphatidylethanolamine (R02057, EC 2.7.8.1). Catalysed by ethanolaminephosphotransferase: 124299846; choline/ethanolamine phosphotransferase: bbc.

Phosphatidylethanolamine (PE) biosynthesis, PA => PS => PE (module M00093, partly present)
(1) Phosphatidate => CDP-diacylglycerol. CTP + Phosphatidate <=> Diphosphate + CDP-diacylglycerol (R01799, EC 2.7.7.41). Catalysed by phosphatidate cytidylyltransferase: Cds (124296777).
(2) CDP-diacylglycerol => Phosphatidylserine. Reaction R01800.
(3) Phosphatidylserine => Phosphatidylethanolamine. Phosphatidylserine <=> Phosphatidylethanolamine + CO2 (R02055, EC 4.1.1.65). Catalysed by phosphatidylserine decarboxylase: Pisd (124303611).

Further reactions
Choline => Acetylcholine. Acetyl-CoA + Choline <=> CoA + Acetylcholine (R01023, EC 2.3.1.6). Catalysed by choline O-acetyltransferase: ChAT (124300829).
Acetylcholine => Choline. Acetylcholine + H2O <=> Choline + Acetate (R01026, EC 3.1.1.7). Catalysed by acetylcholinesterase: 124296781.
Phosphatidylcholine => Phosphatidate. Phosphatidylcholine + H2O <=> Phosphatidate + Choline (R01310, EC 3.1.4.4). Catalysed by phospholipase D1/2: Pld (124303723); phospholipase D3/4: 124303533.
Phosphatidate => 1,2-Diacyl-sn-glycerol. Phosphatidate + H2O <=> 1,2-Diacyl-sn-glycerol + Orthophosphate (R02239, EC 3.1.3.4). Catalysed by phospholipid phosphatase: wun (124305429); phosphatidate phosphatase LPIN: Lpin (124296912); diacylglycerol diphosphate phosphatase / phosphatidate phosphatase: 124307450.
1,2-Diacyl-sn-glycerol => Phosphatidate. ATP + 1,2-Diacyl-sn-glycerol <=> ADP + Phosphatidate (R02240, EC 2.7.1.107). Catalysed by diacylglycerol kinase (ATP): rdgA (124307262).
Phosphatidylcholine => 1-Acyl-sn-glycero-3-phosphocholine. Phosphatidylcholine + H2O <=> 1-Acyl-sn-glycero-3-phosphocholine + Fatty acid (R01315, EC 3.1.1.4). Catalysed by secretory phospholipase A2: 124302351; calcium-independent phospholipase A2: 124304350.
1-Acyl-sn-glycero-3-phosphocholine => Phosphatidylcholine. Acyl-CoA + 1-Acyl-sn-glycero-3-phosphocholine <=> CoA + Phosphatidylcholine (R01318, EC 2.3.1.23). Catalysed by lysophosphatidylcholine acyltransferase / lyso-PAF acetyltransferase: LPCAT (124298713); lysophospholipid acyltransferase 5: nes (124306965).
1-Acyl-sn-glycero-3-phosphocholine => sn-Glycero-3-phosphocholine. 1-Acyl-sn-glycero-3-phosphocholine + H2O <=> sn-Glycero-3-phosphocholine + Fatty acid (R02746, EC 3.1.1.5). Catalysed by lysophospholipase III: 124298800; lysophospholipid hydrolase: sws (124298009).
sn-Glycero-3-phosphocholine => sn-Glycerol 3-phosphate + Choline. sn-Glycero-3-phosphocholine + H2O <=> Choline + sn-Glycerol 3-phosphate (R01030, EC 3.1.4.2). Catalysed by glycerophosphocholine phosphodiesterase GPCPD1: 124299135.
Glycerone phosphate => Acylglycerone phosphate. Acyl-CoA + Glycerone phosphate <=> CoA + Acylglycerone phosphate (R01013, EC 2.3.1.42). Catalysed by glyceronephosphate O-acyltransferase: Dhap-at (124298828).
1-Acyl-sn-glycerol 3-phosphate => Phosphatidate. Phosphatidate + CoA <=> 1-Acyl-sn-glycerol 3-phosphate + Acyl-CoA (R02241, EC 2.3.1.51). Catalysed by lysophosphatidate acyltransferase: 124299999; lysocardiolipin and lysophospholipid acyltransferase: 124301870; lysophospholipid acyltransferase 1/2: oys (124302213); lysophosphatidic acid acyltransferase / lysophosphatidylinositol acyltransferase: 124297172.
sn-Glycerol 3-phosphate <=> Glycerone phosphate. sn-Glycerol 3-phosphate + FAD <=> Glycerone phosphate + FADH2 (R00848, EC 1.1.5.3). Catalysed by glycerol-3-phosphate dehydrogenase: Gpo1 (124304320).
sn-Glycerol 3-phosphate => 1-Acyl-sn-glycerol 3-phosphate. sn-Glycerol 3-phosphate + Acyl-CoA <=> 1-Acyl-sn-glycerol 3-phosphate + CoA (R00851, EC 2.3.1.15). Catalysed by glycerol-3-phosphate O-acyltransferase 1/2: mino (124300147); glycerol-3-phosphate O-acyltransferase 3/4: Gpat4 (124304413).
Phosphatidylcholine => Phosphatidylserine. Phosphatidylcholine + L-Serine <=> Phosphatidylserine + Choline (R07377). Catalysed by phosphatidylserine synthase 1: l(3)77CDf (124304399).
2-Acyl-sn-glycero-3-phosphocholine => sn-Glycero-3-phosphocholine. 2-Acyl-sn-glycero-3-phosphocholine + H2O <=> sn-Glycero-3-phosphocholine + Fatty acid (R02747, EC 3.1.1.5). Catalysed by lysophospholipase II: Apt1 (124305723); lysophospholipid hydrolase: sws.
Phosphatidylethanolamine => Phosphatidate. Phosphatidylethanolamine + H2O <=> Ethanolamine + Phosphatidate (R02051, EC 3.1.4.4). Catalysed by phospholipase D1/2: Pld; phospholipase D3/4: 124303533.
Phosphatidylethanolamine => Ethanolamine phosphate + 1,2-Diacyl-sn-glycerol. Phosphatidylethanolamine + H2O <=> 1,2-Diacyl-sn-glycerol + Ethanolamine phosphate (R02052, EC 3.1.4.62). Catalysed by sphingomyelin synthase / ceramide phosphoethanolamine synthase / phosphatidylethanolamine phospholipase C: 124305466; ceramide phosphoethanolamine synthase / phosphatidylethanolamine phospholipase C: SMSr (124306537).
Phosphatidylethanolamine => 1-Acyl-sn-glycero-3-phosphoethanolamine. Phosphatidylethanolamine + H2O <=> 1-Acyl-sn-glycero-3-phosphoethanolamine + Fatty acid (R02053, EC 3.1.1.4). Catalysed by secretory phospholipase A2: 124302351; calcium-independent phospholipase A2: 124304350.
1-Acyl-sn-glycero-3-phosphoethanolamine => sn-Glycero-3-phosphoethanolamine. 1-Acyl-sn-glycero-3-phosphoethanolamine + H2O <=> Fatty acid + sn-Glycero-3-phosphoethanolamine (R03416, EC 3.1.1.5). Catalysed by lysophospholipid hydrolase: sws.
sn-Glycero-3-phosphoethanolamine => Ethanolamine + sn-Glycerol 3-phosphate. sn-Glycero-3-phosphoethanolamine + H2O <=> Ethanolamine + sn-Glycerol 3-phosphate (R01470, EC 3.1.4.2). Catalysed by glycerophosphocholine phosphodiesterase GPCPD1: 124299135.
1-Acyl-sn-glycero-3-phosphoethanolamine => Phosphatidylethanolamine. Phosphatidylethanolamine + CoA <=> 1-Acyl-sn-glycero-3-phosphoethanolamine + Acyl-CoA (R04480, EC 2.3.1.23). Catalysed by lysophospholipid acyltransferase 5: nes; lysophospholipid acyltransferase 1/2: oys.
2-Acyl-sn-glycero-3-phosphoethanolamine => sn-Glycero-3-phosphoethanolamine. 2-Acyl-sn-glycero-3-phosphoethanolamine + H2O <=> Fatty acid + sn-Glycero-3-phosphoethanolamine (R03417, EC 3.1.1.5). Catalysed by lysophospholipase II: Apt1; lysophospholipid hydrolase: sws.
CDP-diacylglycerol => Phosphatidylglycerophosphate. CDP-diacylglycerol + sn-Glycerol 3-phosphate <=> CMP + Phosphatidylglycerophosphate (R01801, EC 2.7.8.5). Catalysed by CDP-diacylglycerol---glycerol-3-phosphate 3-phosphatidyltransferase: PGS1 (124308631).
CDP-diacylglycerol + Phosphatidylglycerol => Cardiolipin. Phosphatidylglycerol + CDP-diacylglycerol <=> Cardiolipin + CMP (R02030, EC 2.7.8.41). Catalysed by cardiolipin synthase (CMP-forming): CLS (124309196).
Monolysocardiolipin => Cardiolipin. Acyl-CoA + Monolysocardiolipin <=> CoA + Cardiolipin (R09037, EC 2.3.1.-). Catalysed by monolysocardiolipin acyltransferase: Taz (124305437); lysocardiolipin and lysophospholipid acyltransferase: 124301870.
CDP-diacylglycerol => 1-Phosphatidyl-D-myo-inositol. CDP-diacylglycerol + myo-Inositol <=> CMP + 1-Phosphatidyl-D-myo-inositol (R01802, EC 2.7.8.11). Catalysed by CDP-diacylglycerol--inositol 3-phosphatidyltransferase: Pis (124301028).
1-Acylglycerophosphoinositol => 1-Phosphatidyl-D-myo-inositol. Acyl-CoA + 1-Acylglycerophosphoinositol <=> CoA + 1-Phosphatidyl-D-myo-inositol (R09034, EC 2.3.1.-). Catalysed by lysocardiolipin and lysophospholipid acyltransferase: 124301870; lysophospholipid acyltransferase 7: frj (124299395); lysophosphatidic acid acyltransferase / lysophosphatidylinositol acyltransferase: 124297172.
1-Acyl-sn-glycero-3-phosphoserine => Phosphatidylserine. Acyl-CoA + 1-Acyl-sn-glycero-3-phosphoserine <=> CoA + Phosphatidylserine (R09035, EC 2.3.1.-). Catalysed by lysophospholipid acyltransferase 5: nes; lysophospholipid acyltransferase 1/2: oys.
1-Acyl-sn-glycero-3-phosphoglycerol => Phosphatidylglycerol. Acyl-CoA + 1-Acyl-sn-glycero-3-phosphoglycerol <=> CoA + Phosphatidylglycerol (R09036, EC 2.3.1.-). Catalysed by lysophosphatidylcholine acyltransferase / lyso-PAF acetyltransferase: LPCAT; lysocardiolipin and lysophospholipid acyltransferase: 124301870; lysophosphatidylglycerol acyltransferase 1: 124307358.

Modules complete in this genome
Phosphatidylcholine (PC) biosynthesis, choline => PC (M00090)
Phosphatidylethanolamine (PE) biosynthesis, ethanolamine => PE (M00092)
